Organism: Saccharum spontaneum
Source: MapMan bin assignment (PLAZA 5.0)

Genes assigned to this bin (6):
Sspon.02G0006450-1A, Sspon.02G0035320-1B, Sspon.02G0035320-2C, Sspon.02G0035320-3D, Sspon.02G0035330-1B, Sspon.02G0055810-1D

MapMan bin: Carbohydrate metabolism > gluconeogenesis > pyruvate orthophosphate dikinase activity > regulatory pyruvate orthophosphate dikinase kinase
Identifier: 3.10.2.2
Parent bin: Carbohydrate metabolism > gluconeogenesis > pyruvate orthophosphate dikinase activity
